L-proline biosynthesis in Enhygromyxa salina

Class: Amino-acid biosynthesis. Proteins placed by automatic annotation (unreviewed entries).

Sub-pathway: L-glutamate 5-semialdehyde from L-glutamate
Step 1 of 2: glutamate 5-kinase (EC 2.7.2.11). Genes: proB (ENSA5_55100, A0A2S9XEU9)
  L-glutamate + ATP = L-glutamyl 5-phosphate + ADP [RHEA:14877]
Step 2 of 2: glutamate-5-semialdehyde dehydrogenase (EC 1.2.1.41). Genes: proA (ENSA5_55110, A0A2S9XEV2)
  L-glutamate 5-semialdehyde + phosphate + NADP(+) = L-glutamyl 5-phosphate + NADPH + H(+) [RHEA:19541]

Sub-pathway: L-proline from L-glutamate 5-semialdehyde
Step 1 of 1: pyrroline-5-carboxylate reductase (EC 1.5.1.2). Genes: proC (ENSA5_14840, A0A2S9YET3)
  L-proline + NAD(+) = (S)-1-pyrroline-5-carboxylate + NADH + 2 H(+) [RHEA:14105]
  L-proline + NADP(+) = (S)-1-pyrroline-5-carboxylate + NADPH + 2 H(+) [RHEA:14109]

Not placed at a step:
Other members. Genes: rocD2 (ENSA5_41220, A0A2S9XMT1)
